Pyrimidine metabolism - Mycolicibacterium sp. HK-90
KEGG pathway myh00240
Organism: Mycolicibacterium sp. HK-90 (Prokaryotes > Bacteria > Actinomycetota > Mycolicibacterium)
Genes are placed on KEGG's reference pathway by orthology. The organism may not use every step.
Class: Metabolism > Nucleotide metabolism

[Pyrimidine deoxyribonucleotide biosynthesis, UDP => dTTP (module M00938, complete in this genome)]
(1) UDP => dUDP. dUDP + Thioredoxin disulfide + H2O <=> Thioredoxin + UDP (R02018, EC 1.17.4.1). Catalysed by ribonucleoside-diphosphate reductase alpha chain: nrdE (QU592_10625); ribonucleoside-diphosphate reductase beta chain: QU592_01510, nrdF (QU592_10745).
(2) dUDP <=> dUTP. ATP + dUDP <=> ADP + dUTP (R02331, EC 2.7.4.6). Catalysed by nucleoside-diphosphate kinase: ndk (QU592_20330).
(3) dUTP => dUMP. dUTP + H2O <=> dUMP + Diphosphate (R02100, EC 3.6.1.23). Catalysed by dUTP diphosphatase: dut (QU592_13225).
(4) dUMP => dTMP. dUMP + 5,10-Methylenetetrahydrofolate <=> Dihydrofolate + dTMP (R02101, EC 2.1.1.45). Catalysed by thymidylate synthase: QU592_12445. Alternatively: 5,10-Methylenetetrahydrofolate + dUMP + NADPH + H+ <=> Tetrahydrofolate + dTMP + NADP+ (R06613, EC 2.1.1.148). Catalysed by thymidylate synthase (FAD): thyX (QU592_12515).
(5) dTMP => dTDP. ATP + dTMP <=> ADP + dTDP (R02094, EC 2.7.4.9). Catalysed by dTMP kinase: QU592_09090.
(6) dTDP <=> dTTP. ATP + dTDP <=> ADP + dTTP (R02093, EC 2.7.4.6). Catalysed by nucleoside-diphosphate kinase: ndk.

[Pyrimidine ribonucleotide biosynthesis, UMP => UDP/UTP,CDP/CTP (module M00052, complete in this genome)]
(1) UMP <=> UDP. ATP + UMP <=> ADP + UDP (R00158, EC 2.7.4.22). Catalysed by uridylate kinase: pyrH (QU592_11870).
(2) UDP <=> UTP. ATP + UDP <=> ADP + UTP (R00156, EC 2.7.4.6). Catalysed by nucleoside-diphosphate kinase: ndk.
(3) UTP => CTP. ATP + UTP + Ammonia <=> ADP + Orthophosphate + CTP (R00571, EC 6.3.4.2). Catalysed by CTP synthase: QU592_17485. Alternatively: ATP + UTP + L-Glutamine + H2O <=> ADP + Orthophosphate + CTP + L-Glutamate (R00573, EC 6.3.4.2). Catalysed by CTP synthase: QU592_17485.
(4) CTP <=> CDP. ATP + CDP <=> ADP + CTP (R00570, EC 2.7.4.6). Catalysed by nucleoside-diphosphate kinase: ndk.

[Deoxyribonucleotide biosynthesis, ADP/GDP/CDP/UDP => dATP/dGTP/dCTP/dUTP (module M00053, complete in this genome)]
(1) ADP => dADP. dADP + Thioredoxin disulfide + H2O <=> Thioredoxin + ADP (R02017, EC 1.17.4.1). Catalysed by ribonucleoside-diphosphate reductase alpha chain: nrdE; ribonucleoside-diphosphate reductase beta chain: QU592_01510, nrdF.
(2) dADP => dATP. ATP + dADP <=> ADP + dATP (R01137, EC 2.7.4.6). Catalysed by nucleoside-diphosphate kinase: ndk.
(3) New starting compound: GDP => dGDP. dGDP + Thioredoxin disulfide + H2O <=> GDP + Thioredoxin (R02019, EC 1.17.4.1). Catalysed by ribonucleoside-diphosphate reductase alpha chain: nrdE; ribonucleoside-diphosphate reductase beta chain: QU592_01510, nrdF.
(4) dGDP => dGTP. ATP + dGDP <=> ADP + dGTP (R01857, EC 2.7.4.6). Catalysed by nucleoside-diphosphate kinase: ndk.
(5) New starting compound: CDP => dCDP. dCDP + Thioredoxin disulfide + H2O <=> Thioredoxin + CDP (R02024, EC 1.17.4.1). Catalysed by ribonucleoside-diphosphate reductase alpha chain: nrdE; ribonucleoside-diphosphate reductase beta chain: QU592_01510, nrdF.
(6) dCDP <=> dCTP. ATP + dCDP <=> ADP + dCTP (R02326, EC 2.7.4.6). Catalysed by nucleoside-diphosphate kinase: ndk.
(7) New starting compound: UDP => dUDP. Reaction R02018 (nrdE, QU592_01510, nrdF), as in step 1 of module M00938.
(8) dUDP <=> dUTP. Reaction R02331 (ndk), as in step 2 of module M00938.

[De novo pyrimidine biosynthesis, glutamine (+ PRPP) => UMP (module M00051, partly present)]
(1) L-Glutamine => Carbamoyl phosphate. 2 ATP + L-Glutamine + HCO3- + H2O <=> 2 ADP + Orthophosphate + L-Glutamate + Carbamoyl phosphate (R00575, EC 6.3.5.5). Catalysed by carbamoyl-phosphate synthase large subunit: carB (QU592_14285); carbamoyl-phosphate synthase small subunit: carA (QU592_14280).
(2) Carbamoyl phosphate => N-Carbamoyl-L-aspartate. Carbamoyl phosphate + L-Aspartate <=> Orthophosphate + N-Carbamoyl-L-aspartate (R01397, EC 2.1.3.2). Catalysed by aspartate carbamoyltransferase catalytic subunit: QU592_14265.
(3) N-Carbamoyl-L-aspartate <=> (S)-Dihydroorotate. (S)-Dihydroorotate + H2O <=> N-Carbamoyl-L-aspartate (R01993, EC 3.5.2.3). Catalysed by dihydroorotase: QU592_14270, QU592_20650.
(4) (S)-Dihydroorotate <=> Orotate. (S)-Dihydroorotate + Quinone <=> Orotate + Hydroquinone (R01868, EC 1.3.5.2). Catalysed by dihydroorotate dehydrogenase: QU592_18375.
(5) Orotate + 5-Phospho-alpha-D-ribose 1-diphosphate <=> Orotidine 5'-phosphate. Orotidine 5'-phosphate + Diphosphate <=> Orotate + 5-Phospho-alpha-D-ribose 1-diphosphate (R01870, EC 2.4.2.10). Catalysed by orotate phosphoribosyltransferase: QU592_02030, QU592_30215.
(6) Orotidine 5'-phosphate => UMP. Orotidine 5'-phosphate <=> UMP + CO2 (R00965, EC 4.1.1.23). Catalysed by orotidine-5'-phosphate decarboxylase: pyrF (QU592_14290).

[Further reactions]
  3-Ureidopropionate => beta-Alanine. 3-Ureidopropionate + H2O <=> beta-Alanine + CO2 + Ammonia (R00905, EC 3.5.1.6). Catalysed by beta-ureidopropionase / N-carbamoyl-L-amino-acid hydrolase: QU592_04320.
  (R)-3-Ureidoisobutyrate => (R)-3-Amino-2-methylpropanoate. (R)-3-Ureidoisobutyrate + H2O <=> (R)-3-Amino-2-methylpropanoate + CO2 + Ammonia (R04666, EC 3.5.1.6). Catalysed by beta-ureidopropionase / N-carbamoyl-L-amino-acid hydrolase: QU592_04320.
  Uracil => UMP. UMP + Diphosphate <=> Uracil + 5-Phospho-alpha-D-ribose 1-diphosphate (R00966, EC 2.4.2.9). Catalysed by uracil phosphoribosyltransferase: upp (QU592_08480), upp (QU592_16295); pyrimidine operon attenuation protein / uracil phosphoribosyltransferase: pyrR (QU592_14260).
  UMP => Uridine. UMP + H2O <=> Uridine + Orthophosphate (R00963, EC 3.1.3.5). Catalysed by 5'-nucleotidase: QU592_11565.
  Uridine => UMP. ATP + Uridine <=> ADP + UMP (R00964, EC 2.7.1.48). Catalysed by uridine kinase: QU592_15990.
  Uridine => UMP. UTP + Uridine <=> UDP + UMP (R00967). Catalysed by uridine kinase: QU592_15990.
  Uridine => UMP. GTP + Uridine <=> GDP + UMP (R00968, EC 2.7.1.48). Catalysed by uridine kinase: QU592_15990.
  Uridine => UMP. ITP + Uridine <=> IDP + UMP (R00970). Catalysed by uridine kinase: QU592_15990.
  Uridine <=> Uracil. Uridine + Orthophosphate <=> Uracil + alpha-D-Ribose 1-phosphate (R01876, EC 2.4.2.2). Catalysed by purine/pyrimidine-nucleoside phosphorylase: QU592_05465.
  Uridine => UMP. dGTP + Uridine <=> dGDP + UMP (R01880). Catalysed by uridine kinase: QU592_15990.
  Uridine => UMP. dTTP + Uridine <=> dTDP + UMP (R02097). Catalysed by uridine kinase: QU592_15990.
  Uridine => UMP. dCTP + Uridine <=> dCDP + UMP (R02327). Catalysed by uridine kinase: QU592_15990.
  Uridine => UMP. dUTP + Uridine <=> dUDP + UMP (R02332). Catalysed by uridine kinase: QU592_15990.
  dUMP => dUDP. ATP + dUMP <=> ADP + dUDP (R02098, EC 2.7.4.9). Catalysed by dTMP kinase: QU592_09090.
  dUMP => Deoxyuridine. dUMP + H2O <=> Deoxyuridine + Orthophosphate (R02102, EC 3.1.3.5). Catalysed by 5'-nucleotidase: QU592_11565.
  Deoxyuridine <=> Uracil. Deoxyuridine + Orthophosphate <=> Uracil + 2-Deoxy-D-ribose 1-phosphate (R02484, EC 2.4.2.4). Catalysed by thymidine phosphorylase: QU592_08405.
  dTMP => Thymidine. dTMP + H2O <=> Thymidine + Orthophosphate (R01569, EC 3.1.3.5). Catalysed by 5'-nucleotidase: QU592_11565.
  Thymidine <=> Thymine + 2-Deoxy-D-ribose 1-phosphate. Thymidine + Orthophosphate <=> Thymine + 2-Deoxy-D-ribose 1-phosphate (R01570, EC 2.4.2.2, 2.4.2.4). Catalysed by thymidine phosphorylase: QU592_08405; purine/pyrimidine-nucleoside phosphorylase: QU592_05465.
  dTTP => dTMP. dTTP + H2O <=> dTMP + Diphosphate (R11323, EC 3.6.1.9, 3.6.1.-). Catalysed by nucleoside triphosphate diphosphatase: QU592_24375; nucleoside triphosphate pyrophosphatase: QU592_08870.
  UTP => UMP. UTP + H2O <=> UMP + Diphosphate (R00662, EC 3.6.1.9, 3.6.1.-). Catalysed by nucleoside triphosphate diphosphatase: QU592_24375; nucleoside triphosphate pyrophosphatase: QU592_08870.
  CTP => CMP. CTP + H2O <=> CMP + Diphosphate (R00515, EC 3.6.1.9, 3.6.1.-). Catalysed by nucleoside triphosphate diphosphatase: QU592_24375; nucleoside triphosphate pyrophosphatase: QU592_08870.
  Cytosine => Uracil. Cytosine + H2O <=> Uracil + Ammonia (R00974, EC 3.5.4.1). Catalysed by cytosine/creatinine deaminase: QU592_20615.
  Cytosine <=> Cytidine. Cytidine + Orthophosphate <=> Cytosine + alpha-D-Ribose 1-phosphate (R02296, EC 2.4.2.2). Catalysed by purine/pyrimidine-nucleoside phosphorylase: QU592_05465.
  Cytidine => CMP. ATP + Cytidine <=> ADP + CMP (R00513, EC 2.7.1.48). Catalysed by uridine kinase: QU592_15990.
  CMP => Cytidine. CMP + H2O <=> Cytidine + Orthophosphate (R00511, EC 3.1.3.5). Catalysed by 5'-nucleotidase: QU592_11565.
  Cytidine => CMP. UTP + Cytidine <=> UDP + CMP (R00516). Catalysed by uridine kinase: QU592_15990.
  CMP <=> CDP. ATP + CMP <=> ADP + CDP (R00512, EC 2.7.4.25). Catalysed by CMP/dCMP kinase: cmk (QU592_17445).
  dCMP => Deoxycytidine. dCMP + H2O <=> Deoxycytidine + Orthophosphate (R01664, EC 3.1.3.5). Catalysed by 5'-nucleotidase: QU592_11565.
  dCMP <=> dCDP. ATP + dCMP <=> ADP + dCDP (R01665, EC 2.7.4.25). Catalysed by CMP/dCMP kinase: cmk.
  2'-Deoxy-5-hydroxymethylcytidine-5'-diphosphate => 2'-Deoxy-5-hydroxymethylcytidine-5'-triphosphate. 2'-Deoxy-5-hydroxymethylcytidine-5'-diphosphate + ATP <=> 2'-Deoxy-5-hydroxymethylcytidine-5'-triphosphate + ADP (R00139, EC 2.7.4.6). Catalysed by nucleoside-diphosphate kinase: ndk.
  Deoxycytidine => Deoxyuridine. Deoxycytidine + H2O <=> Deoxyuridine + Ammonia (R02485, EC 3.5.4.5). Catalysed by cytidine deaminase: QU592_08390.
  dCTP => dUTP. dCTP + H2O <=> dUTP + Ammonia (R02325, EC 3.5.4.13). Catalysed by dCTP deaminase: dcd (QU592_03545).
  Cytidine => CMP. GTP + Cytidine <=> GDP + CMP (R00517, EC 2.7.1.48). Catalysed by uridine kinase: QU592_15990.
  Cytidine => CMP. dATP + Cytidine <=> dADP + CMP (R01548). Catalysed by uridine kinase: QU592_15990.
  Cytidine => Uridine. Cytidine + H2O <=> Uridine + Ammonia (R01878, EC 3.5.4.5). Catalysed by cytidine deaminase: QU592_08390.
  Cytidine => CMP. dGTP + Cytidine <=> dGDP + CMP (R02091). Catalysed by uridine kinase: QU592_15990.
  Cytidine => CMP. dCTP + Cytidine <=> dCDP + CMP (R02371). Catalysed by uridine kinase: QU592_15990.
  Cytidine => CMP. dUTP + Cytidine <=> dUDP + CMP (R02372). Catalysed by uridine kinase: QU592_15990.
  5-Methylcytosine => Thymine. 5-Methylcytosine + H2O <=> Thymine + Ammonia (R01411, EC 3.5.4.1). Catalysed by cytosine/creatinine deaminase: QU592_20615.

[Modules complete in this genome]
  Pyrimidine ribonucleotide biosynthesis, UMP => UDP/UTP,CDP/CTP (M00052)
  Deoxyribonucleotide biosynthesis, ADP/GDP/CDP/UDP => dATP/dGTP/dCTP/dUTP (M00053)
  Pyrimidine deoxyribonucleotide biosynthesis, UDP => dTTP (M00938)
